Protein biosynthesis > organelle machinery > translation termination
Eucalyptus grandis, MapMan bin assignment (PLAZA 5.0)

Identifier: 17.7.5
Parent bin: Protein biosynthesis > organelle machinery
Child terms with annotated genes: Protein biosynthesis > organelle machinery > translation termination > peptide chain release factor (PrfA) (2); Protein biosynthesis > organelle machinery > translation termination > peptide chain release factor (PrfB) (8); Protein biosynthesis > organelle machinery > translation termination > ribosome recycling factor (RRF) (2)

Protein biosynthesis > organelle machinery > translation termination > peptide chain release factor (PrfA) (2):
LOC104424630, LOC104456817

Protein biosynthesis > organelle machinery > translation termination > peptide chain release factor (PrfB) (8):
- Eucgr.F02187
- Eucgr.F03826
- Eucgr.H04520
- LOC104414667 (peptide chain release factor PrfB2, chloroplastic)
- LOC104415586 (peptide chain release factor PrfB3, chloroplastic)
- LOC104425339 (peptide chain release factor PrfB3, chloroplastic)
- LOC104427176 (peptide chain release factor PrfB1, chloroplastic)
- LOC104451448 (uncharacterized LOC104451448)

Protein biosynthesis > organelle machinery > translation termination > ribosome recycling factor (RRF) (2):
- LOC104456995 (ribosome-recycling factor, chloroplastic)
- LOC104419155 (ribosome-recycling factor)
